Aromatic Compound degradation in Rhizobium lusitanum P1 7
Subsystem of EMBL GEMs Rhizobium lusitanum P1 7, a genome-scale metabolic model of Rhizobium lusitanum P1 7. It holds 7 reactions and 7 genes.
The model file names no subsystems; reactions are grouped by the subsystem or pathway that their identifiers have in BiGG, VMH, KEGG or MetaCyc, so a group may be only a fragment of its pathway.

1. Benzoylsuccinyl-CoA thiolase (BSCT)
   CoA + 4 H+ + O-Succinylbenzoyl-CoA ⇌ Succinyl-CoA + Benzoyl-CoA  (cytosol)

2. Benzyl alcohol dehydrogenase (BZALDH), EC 1.1.1.90
   NAD+ + Benzyl alcohol ⇌ H+ + NADH + Benzaldehyde  (cytosol)
   Genes: WP_004129670.1

3. Benzaldehyde dehydrogenase (BZDH), EC 1.2.1.29
   H2O + NAD+ + Benzaldehyde → 2 H+ + NADH + Benzoate  (cytosol)
   Genes: WP_004128894.1

4. Benzoate CoA ligase (BCOALIG), EC 6.2.1.25
   ATP + CoA + 4 H+ + Benzoate → AMP + Diphosphate + Benzoyl-CoA  (cytosol)
   Genes: WP_092573333.1

5. VNDH 2 (VNDH_2), EC 1.2.1.64
   H2O + NAD+ + 4-Hydroxybenzaldehyde → 4-Hydroxybenzoate + 2 H+ + NADH  (cytosol)
   Genes: WP_004128894.1 or WP_037192214.1

6. 4-hydroxybenzoate--coenzyme A ligase (BCOALIG2), EC 6.2.1.27
   4-Hydroxybenzoate + ATP + CoA → AMP + Diphosphate + 4 hydroxybenoyl CoA  (cytosol)
   Genes: WP_092573333.1

7. 4-hydroxybenzoylCoA reducatse (4HBZR)
   6 H+ + 4 hydroxybenoyl CoA + Ferredoxin (reduced form 4:2) → H2O + Benzoyl-CoA + Ferredoxin (oxidized form 4:2)  (cytosol)
   Genes: WP_037192997.1 and WP_047553525.1 and WP_092573594.1